Glycogen biosynthesis in Steroidobacter agaridevorans

Class: Glycan biosynthesis. Proteins placed by automatic annotation (unreviewed entries).

Member: glucose-1-phosphate adenylyltransferase (EC 2.7.7.27). Genes: glgC-2 (GCM10011487_10070, A0A829Y711)
  alpha-D-glucose 1-phosphate + ATP + H(+) = ADP-alpha-D-glucose + diphosphate [RHEA:12120]
Member: starch synthase (EC 2.4.1.21). Genes: glgA1 (GCM10011487_10090, A0A829Y6Z9)
  [(1->4)-alpha-D-glucosyl](n) + ADP-alpha-D-glucose = [(1->4)-alpha-D-glucosyl](n+1) + ADP + H(+) [RHEA:18189]
Other members. Genes: glgB (GCM10011487_01720, A0A829Y6D2)
